Carnitine metabolism in Pseudomonas moraviensis

Class: Amine and polyamine metabolism. Proteins placed by automatic annotation (unreviewed entries).

Member: carnitine 3-dehydrogenase (EC 1.1.1.108). Genes: CKQ80_16135 (A0A2A2PMX3)
  carnitine + NAD(+) = 3-dehydrocarnitine + NADH + H(+) [RHEA:19265]
